Cellular respiration > oxidative phosphorylation > cytochrome c reductase complex
Marchantia polymorpha, MapMan bin assignment (PLAZA 5.0)

Identifier: 2.4.3
Parent bin: Cellular respiration > oxidative phosphorylation
Child terms with annotated genes: Cellular respiration > oxidative phosphorylation > cytochrome c reductase complex > component cytochrome c1 (1); Cellular respiration > oxidative phosphorylation > cytochrome c reductase complex > peptidase component MPP heterodimer (2); Cellular respiration > oxidative phosphorylation > cytochrome c reductase complex > Rieske iron-sulphur component UCR1 (1); Cellular respiration > oxidative phosphorylation > cytochrome c reductase complex > component QCR6 (1); Cellular respiration > oxidative phosphorylation > cytochrome c reductase complex > component QCR7 (1); Cellular respiration > oxidative phosphorylation > cytochrome c reductase complex > component QCR8 (2); Cellular respiration > oxidative phosphorylation > cytochrome c reductase complex > component QCR9 (1)

Cellular respiration > oxidative phosphorylation > cytochrome c reductase complex > component cytochrome c1 (1):
Mapoly0186s0018

Cellular respiration > oxidative phosphorylation > cytochrome c reductase complex > peptidase component MPP heterodimer (2):
Mapoly0009s0206, Mapoly0028s0022

Cellular respiration > oxidative phosphorylation > cytochrome c reductase complex > Rieske iron-sulphur component UCR1 (1):
Mapoly0015s0091

Cellular respiration > oxidative phosphorylation > cytochrome c reductase complex > component QCR6 (1):
Mapoly0020s0072

Cellular respiration > oxidative phosphorylation > cytochrome c reductase complex > component QCR7 (1):
- Mapoly0020s0108

Cellular respiration > oxidative phosphorylation > cytochrome c reductase complex > component QCR8 (2):
Mapoly0036s0032, Mapoly0022s0089

Cellular respiration > oxidative phosphorylation > cytochrome c reductase complex > component QCR9 (1):
- Mapoly0074s0034
